Organism: Rattus norvegicus (translated from human by orthology)
Modification: phosphorylation
Evidence: text mining, prediction, high-throughput screens or automatic expansion of pathway diagrams; not curated as such by hand; the effect may be indirect

Proteins and sites reported downstream:
- Chek1: Ser280 [REACH; PMID 24525230]
- Raf1: Ser259 [NCI-PID; PMID 10205168, 12932319, 19541618, 19595761, 19933846, 7760835, 8601312]; Ser338 [NCI-PID; PMID 10205168, 11134016, 12932319, 16093354, 18775988, 19541618, 19595761, 1990291, 19933846, 7760835, 8180183, 8332195, 8503013, 8601312, 9665134]; Ser621 [NCI-PID; PMID 10205168, 12917261, 1386920, 1639773, 1708096, 1996324, 8340422, 8805624]
- Rps6kb1: Thr389 [BEL-Large-Corpus; PMID 12515720]; Thr412 [BEL-Large-Corpus; PMID 12515720]; Thr421 [BEL-Large-Corpus; PMID 12515720]; Ser424 [BEL-Large-Corpus; PMID 12515720]; Thr444 [BEL-Large-Corpus; PMID 12515720]; Ser447 [BEL-Large-Corpus; PMID 12515720]

Upstream protein: Nras
Protein name: GTPase NRas